Cell division > plastid division > thylakoid organisation > thylakoid biogenesis factor (CPSFL1)
Solanum lycopersicum, MapMan bin assignment (MapMan store resource 539)

Identifier: 13.5.3.6
Parent bin: Cell division > plastid division > thylakoid organisation

Genes assigned to this bin (1):
- LOC101258354 (uncharacterized LOC101258354)
